Clusters of the STRING functional association network
Organism: Sus scrofa
Each line gives the genes, then the name.

FAM178B, CCDC60, LOC100514356, LOC100627380, A0A287AC28_PIG, MRLN, A0A287BRG1_PIG, LOC102164547, FRMD8, CXH4orf3 -> Mixed, incl. Regulation of calcium ion binding, and Small domain found in the jumonji family of transcription factors
FAM178B, LOC100514356, LOC100627380, A0A287AC28_PIG, LOC102164547 -> Small domain found in the jumonji family of transcription factors, and FAM178 family
CCDC60, MRLN, A0A287BRG1_PIG, FRMD8, CXH4orf3 -> Regulation of calcium ion binding, and Akirin
DUSP2, TCIM, PNRC1, KLHL24, ZC3H12A -> Mixed, incl. Response to ionomycin, and Thyroid cancer protein 1
SLC16A7, NR2F2, LPCAT2, TMEM145, LBX2, KLHL29, MEDAG, SLITRK1, GRID1, PRR32, LOC100515469, LOC100515647, PLAC8L1, PRDM10, CDKN2AIP, ATF1, FAM187A, HIGD1B, FAM172A, BSG, C22orf31, OPN5, LOC100511430, SHROOM4, TEDC1, RNF32, KIAA0100, ARHGEF26, NR2F1, NXNL1, WWC2, LDLRAD4, TNP3, PDZD2-2, PRXL2A, LOC100153783, PRR11, LMBR1, SLC16A1, FRMD4A, A0A5G2Q801_PIG, A5Z0F6_PIG, ABHD15, LOC100517453, EMB, MCTP1, A0A5G2RHI4_PIG, PDZD2, LRRN4 -> Mostly uncharacterized, incl. Proton-coupled monocarboxylate transport, and Spermatogenesis
SLC16A7, NR2F2, LPCAT2, KLHL29, SLITRK1, PRR32, LOC100515469, LOC100515647, PLAC8L1, PRDM10, ATF1, FAM172A, BSG, C22orf31, LOC100511430, TEDC1, RNF32, KIAA0100, ARHGEF26, NR2F1, TNP3, LOC100153783, PRR11, LMBR1, SLC16A1, FRMD4A, A0A5G2Q801_PIG, A5Z0F6_PIG, ABHD15, LOC100517453, EMB, MCTP1 -> Mostly uncharacterized, incl. Proton-coupled monocarboxylate transport, and Spermatogenesis
NR2F2, LPCAT2, SLITRK1, PRR32, PLAC8L1, PRDM10, ATF1, FAM172A, RNF32, KIAA0100, NR2F1, LOC100153783, LMBR1, A5Z0F6_PIG, MCTP1 -> Mostly uncharacterized, incl. pKID domain, and RNA-directed DNA polymerase
SNRNP48, PDCD7, SNRNP25, SNRNP35, YBX1 -> U12-type spliceosomal complex
SLITRK1, PLAC8L1, PRDM10, FAM172A, A5Z0F6_PIG -> Mixed, incl. RNA-directed DNA polymerase, and Heterochromatin assembly by small RNA
LPCAT2, PRR32, RNF32, KIAA0100, LMBR1, MCTP1 -> Mixed, incl. Phosphoribosyltransferase C-terminal, and Lipocalin-interacting membrane receptor
SLC16A7, KLHL29, LOC100515469, LOC100515647, BSG, LOC100511430, ARHGEF26, TNP3, PRR11, SLC16A1, FRMD4A, A0A5G2Q801_PIG, ABHD15, LOC100517453, EMB -> Mixed, incl. Proton-coupled monocarboxylate transport, and Spermatogenesis
SLC16A7, KLHL29, BSG, PRR11, SLC16A1, FRMD4A, ABHD15, EMB -> Mixed, incl. Proton-coupled monocarboxylate transport, and Monocarboxylate transporter
LOC100515647, LOC100511430, ARHGEF26, TNP3, LOC100517453 -> Spermatogenesis, and NRAGE signals death through JNK
TMEM145, LBX2, MEDAG, GRID1, CDKN2AIP, FAM187A, HIGD1B, OPN5, SHROOM4, NXNL1, WWC2, LDLRAD4, PDZD2-2, PRXL2A, A0A5G2RHI4_PIG, PDZD2, LRRN4 -> Mostly uncharacterized, incl. Peropsin, and Intimal thickness related receptor, IRP
FAM187A, HIGD1B, PDZD2-2, A0A5G2RHI4_PIG, PDZD2, LRRN4 -> Mixed, incl. FAM187A/B, and Hypoxia induced protein, domain
MEDAG, GRID1, OPN5, SHROOM4, NXNL1, PRXL2A -> Mixed, incl. Peropsin, and Peroxiredoxin-like 2A/B/C
LOC100736710, F1SQ96_PIG, SLC5A8, SKOR1, TMEM260, GPR61, YDJC, SNRK, LHFPL4, LOC100153519, PLEKHM3, LOC100153881, FAM13A, LOC110260674, A0A286ZNM9_PIG, TFAP2B, LOC110258387, A0A287AA36_PIG, LOC100155964, MCTP2, ANO4, CRACD, LOC100156335, RNF157, TANGO6, SAAL1, LOC100514232 -> Mixed, incl. Olfactory receptor subfamily 6C-like, and Regulation of cAMP-mediated signaling
LOC100736710, F1SQ96_PIG, SLC5A8, SKOR1, GPR61, SNRK, LHFPL4, LOC100153881, FAM13A, LOC110260674, A0A286ZNM9_PIG, TFAP2B, LOC110258387, A0A287AA36_PIG, LOC100155964, MCTP2, ANO4, CRACD, LOC100156335, RNF157 -> Mixed, incl. Olfactory receptor subfamily 6C-like, and Creatinine homeostasis
LOC100736710, F1SQ96_PIG, SLC5A8, SKOR1, GPR61, SNRK, LHFPL4, FAM13A, TFAP2B, LOC100155964, MCTP2, ANO4, CRACD, LOC100156335, RNF157 -> Mixed, incl. Regulation of cAMP-mediated signaling, and Creatinine homeostasis
SKOR1, GPR61, LHFPL4, TFAP2B, ANO4 -> Mixed, incl. Creatinine homeostasis, and Calcium activated phosphatidylserine scrambling
SLC5A8, SNRK, LOC100155964, MCTP2, LOC100156335 -> Mixed, incl. Phosphoribosyltransferase C-terminal, and Lactate transport
TMEM260, YDJC, PLEKHM3, TANGO6, SAAL1 -> Mixed, incl. Tryptophan 5-monooxygenase activity, and Dolichyl-phosphate-mannose-protein mannosyltransferase
GSC, ANKRD27, C18orf63, ZBTB11, MAP7D2, LONRF3, LYZL6, LONRF2, TVP23A, PPIP5K2, PNMA5, A0A287A0S5_PIG, NACC1, ZNF470, A0A287AB88_PIG, CLVS1, BMERB1, EPHX4, MORC4, LOC100626015, NEXMIF, ZNF330, CCDC71L, FOPNL, MPV17L, MARF1, MORC3 -> Mostly uncharacterized, incl. Negative regulation of SNARE complex assembly, and ATP-dependent protease La (LON) substrate-binding domain
ANKRD27, ZBTB11, LONRF3, LYZL6, LONRF2, PPIP5K2, PNMA5, A0A287A0S5_PIG, NACC1, ZNF470, A0A287AB88_PIG, CLVS1, MORC4, CCDC71L, MPV17L, MORC3 -> Mixed, incl. Negative regulation of SNARE complex assembly, and ATP-dependent protease La (LON) substrate-binding domain
ANKRD27, ZBTB11, LONRF3, LYZL6, LONRF2, PNMA5, ZNF470, A0A287AB88_PIG, CLVS1, CCDC71L, MPV17L -> Mixed, incl. Negative regulation of SNARE complex assembly, and ATP-dependent protease La (LON) substrate-binding domain
ANKRD27, ZBTB11, LYZL6, A0A287AB88_PIG, CLVS1, MPV17L -> Mixed, incl. Negative regulation of SNARE complex assembly, and Negative regulation of hydrogen peroxide metabolic process
FUBP1, U2SURP, SMNDC1, CHERP, PUF60 -> SWAP/Surp, and Domain of unknown function (DUF1897)
LONRF3, LONRF2, PNMA5, ZNF470, CCDC71L -> ATP-dependent protease La (LON) substrate-binding domain , and Coiled-coil domain-containing protein 71L
PPIP5K2, A0A287A0S5_PIG, NACC1, MORC4, MORC3 -> CW-type Zinc Finger, and Inositol heptakisphosphate kinase activity
GSC, TVP23A, EPHX4, NEXMIF, ZNF330, FOPNL -> Mixed, incl. Domain of unknown function DUF4683, and Neural crest cell fate specification
TEX33, LOC100158192, MORN5, FAM102B, SOGA1, STAP1, CLEC17A, OR56A1, LOC110262264, OR56B1, F1RJ99_PIG, FAM71A, GPR85, DTHD1, LOC100624993, TNFRSF19, GPR155, OR56B4, LOC100625603, LOC110262263, GPR87, TTC29, A0A287AZX2_PIG, LOC100514860, TBCCD1, LOC110255378, KCTD16, ARHGEF10L, LOC100519856, BZW1, ARHGAP15, LOC110262328, ZNF366, LOC100523079, A0A287BSY9_PIG, CLEC12B, FAM205C, MORN1, PITRM1, GPR171, PLEKHA6, LOC110255251, RIBC1, LOC100522507, LOC110262329 -> Mostly uncharacterized, incl. Protein of unknown function (DUF3699) , and G protein-coupled purinergic nucleotide receptor activity
TEX33, MORN5, FAM102B, SOGA1, STAP1, CLEC17A, OR56A1, LOC110262264, FAM71A, GPR85, DTHD1, TNFRSF19, GPR155, OR56B4, LOC110262263, GPR87, TTC29, A0A287AZX2_PIG, LOC100514860, TBCCD1, KCTD16, ARHGEF10L, BZW1, ARHGAP15, ZNF366, A0A287BSY9_PIG, CLEC12B, FAM205C, MORN1, PITRM1, GPR171, PLEKHA6, LOC110255251, RIBC1 -> Mostly uncharacterized, incl. Protein of unknown function (DUF3699) , and G protein-coupled purinergic nucleotide receptor activity
TEX33, MORN5, SOGA1, OR56A1, LOC110262264, FAM71A, GPR85, DTHD1, GPR155, OR56B4, LOC110262263, GPR87, TTC29, A0A287AZX2_PIG, LOC100514860, TBCCD1, KCTD16, ARHGEF10L, BZW1, ARHGAP15, ZNF366, A0A287BSY9_PIG, FAM205C, MORN1, PITRM1, GPR171, LOC110255251, RIBC1 -> Mostly uncharacterized, incl. Protein of unknown function (DUF3699) , and G protein-coupled purinergic nucleotide receptor activity
MORN5, SOGA1, OR56A1, LOC110262264, GPR85, DTHD1, GPR155, OR56B4, LOC110262263, GPR87, TTC29, LOC100514860, KCTD16, ARHGEF10L, BZW1, ARHGAP15, ZNF366, PITRM1, GPR171, LOC110255251, RIBC1 -> Mostly uncharacterized, incl. G protein-coupled purinergic nucleotide receptor activity, and BZW1/2, W2 domain
MORN5, SOGA1, GPR85, DTHD1, GPR155, TTC29, KCTD16, ARHGEF10L, ARHGAP15, PITRM1, GPR171, RIBC1 -> Mostly uncharacterized, incl. Domain of unknown function DUF4482, and RIB43A
MORN5, GPR85, DTHD1, ARHGEF10L, ARHGAP15, GPR171, RIBC1 -> Mixed, incl. RIB43A, and Immunoglobulin complex, circulating
SOGA1, GPR155, TTC29, KCTD16, PITRM1 -> Mixed, incl. Domain of unknown function DUF4482, and Tetratricopeptide repeat
OR56A1, OR56B4, GPR87, BZW1, ZNF366 -> Mixed, incl. BZW1/2, W2 domain, and P2Y14 purinoceptor
TEX33, FAM71A, A0A287AZX2_PIG, A0A287BSY9_PIG, FAM205C -> Protein of unknown function (DUF3699) , and Olfactory bulb mitral cell layer development
FAM102B, STAP1, CLEC17A, TNFRSF19, CLEC12B, PLEKHA6 -> Mixed, incl. C-type lectin domain family 12 member A/B, and Signal-transducing adaptor protein STAP1/STAP2
